Photosynthesis > photophosphorylation > photosystem II > photosynthetic acclimation > non-photochemical quenching (NPQ) > qH-type antenna quenching > regulatory protein (ROQH1)
Spirodela polyrhiza, MapMan bin assignment (MapMan store resource 545)

Identifier: 1.1.1.5.3.2.3
Parent bin: Photosynthesis > photophosphorylation > photosystem II > photosynthetic acclimation > non-photochemical quenching (NPQ) > qH-type antenna quenching

Genes assigned to this bin (1):
- spipo3g0052800
